AGORA2 Fenollaria timonensis GD5: Glycine, serine, alanine, and threonine metabolism
Organism: Fenollaria timonensis GD5
9 reactions and 10 genes.

1. Glycine Hydroxymethyltransferase, Reversible (GHMT2r), EC 2.1.2.1
   L-serine + 5,6,7,8-Tetrahydrofolate <-> Glycine + Water + 5,10-Methylenetetrahydrofolate  (cytosol)
   Genes: BN3004_RS07585

2. glycine-cleavage complex (GCCa), EC 1.4.4.2
   Glycine + proton + Lipoylprotein -> S-Aminomethyldihydrolipoylprotein + Carbon dioxide  (cytosol)
   Genes: BN3004_RS05850 or BN3004_RS05845

3. glycine cleavage complex (GCCb), EC 2.1.2.10
   S-Aminomethyldihydrolipoylprotein + 5,6,7,8-Tetrahydrofolate -> Dihydrolipolprotein + 5,10-Methylenetetrahydrofolate + Ammonium  (cytosol)
   Genes: BN3004_RS05840 and BN3004_RS05835

4. glycine C-acetyltransferase (GLYAT), EC 2.3.1.29
   Acetyl-CoA + Glycine <-> L-2-amino-3-oxobutanoic acid + Coenzyme A  (cytosol)
   Genes: BN3004_RS08275

5. homoserine dehydrogenase (NADH) (HSDx), EC 1.1.1.3
   L-homoserine + Nicotinamide adenine dinucleotide <-> L-Aspartate 4-semialdehyde + proton + Nicotinamide adenine dinucleotide - reduced  (cytosol)
   Genes: BN3004_RS06720

6. homoserine dehydrogenase (NADPH) (HSDy), EC 1.1.1.3
   L-homoserine + Nicotinamide adenine dinucleotide phosphate <-> L-Aspartate 4-semialdehyde + proton + Nicotinamide adenine dinucleotide phosphate - reduced  (cytosol)
   Genes: BN3004_RS06720

7. 3-Phospho-D-glycerateNAD+ 2-oxidoreductase (PGCDr), EC 1.1.1.95
   3-Phospho-D-glycerate + Nicotinamide adenine dinucleotide <-> 3-phosphonatooxypyruvate(3-) + proton + Nicotinamide adenine dinucleotide - reduced  (cytosol)
   Genes: BN3004_RS02560

8. d_Serine deaminase (SERD_D), EC 4.3.1.18
   D-serine -> Ammonium + Pyruvate  (cytosol)
   Genes: BN3004_RS01170

9. L-threonine dehydrogenase (THRD), EC 1.1.1.103
   Nicotinamide adenine dinucleotide + L-threonine -> L-2-amino-3-oxobutanoic acid + proton + Nicotinamide adenine dinucleotide - reduced  (cytosol)
   Genes: BN3004_RS07230

Genes: BN3004_RS05850, BN3004_RS05845, BN3004_RS05840, BN3004_RS05835, BN3004_RS07585, BN3004_RS08275, BN3004_RS06720, BN3004_RS02560, BN3004_RS01170, BN3004_RS07230